A KEGG organism pathway
Organism: Phaeodactylum tricornutum (Eukaryotes > Protists > Stramenopiles > Diatoms)
Projected from a reference pathway through KEGG orthologs, so not all of it need apply to this organism.

Genes:
PHATRDRAFT_11441: hypothetical protein [K03010; EC 2.7.7.6]
PHATRDRAFT_15555: hypothetical protein [K03006; EC 2.7.7.6]
PHATRDRAFT_13566: hypothetical protein [K03011]
PHATRDRAFT_47430: hypothetical protein [K03008]
PHATR_46699: hypothetical protein [K03012]
RNAP-II_3 (PHATRDRAFT_35680): hypothetical protein [K03015]
PHATRDRAFT_24922: hypothetical protein [K03017]
RNAP-II_2 (PHATRDRAFT_54289): hypothetical protein [K03021; EC 2.7.7.6]
RPC157 (PHATRDRAFT_42100): rna polymerase C 157 kDa [K03018; EC 2.7.7.6]
PHATRDRAFT_12779: hypothetical protein [K03020]
RNAP-II_1 (PHATR_52094): hypothetical protein [K03027]
PHATRDRAFT_47116: hypothetical protein [K03023]
PHATR_54175: hypothetical protein [K14721]
PHATRDRAFT_19835: hypothetical protein [K03022]
RPC17 (PHATR_51630): RNA polymerase C subunit 17 KDa [K25304]
RPC11 (PHATR_13326): RNA polymerase C subunit 11 kDa [K03019]
PHATRDRAFT_9235: hypothetical protein [K03002; EC 2.7.7.6]
PHATRDRAFT_bd955: hypothetical protein [K02999; EC 2.7.7.6]
PHATR_10310: hypothetical protein [K03000]
PHATR_46740: hypothetical protein [K03004]
PHATRDRAFT_25420: hypothetical protein [K03013]
PHATRDRAFT_10148: hypothetical protein [K03014]
PHATRDRAFT_22597: hypothetical protein [K03016]
PHATRDRAFT_10821: hypothetical protein [K03007]

The pathway described above: RNA polymerase - Phaeodactylum tricornutum
KEGG pathway pti03020
Class: Genetic Information Processing > Transcription
